Phospholipid metabolism in Amycolatopsis umgeniensis

Class: Lipid metabolism. Proteins placed by automatic annotation (unreviewed entries).

Other members. Genes: HDA45_006674 (A0A841BB82), HDA45_008034 (A0A841BF17)
